Mannan Metabolism in Wenxinia marina DSM 24838
Subsystem of EMBL GEMs Wenxinia marina DSM 24838, a genome-scale metabolic model of Wenxinia marina DSM 24838. It holds 3 reactions and 1 gene.
The model file names no subsystems; reactions are grouped by the subsystem or pathway that their identifiers have in BiGG, VMH, KEGG or MetaCyc, so a group may be only a fragment of its pathway.

- H2O + Mannotetraose → D-Mannose + Mannotriose (beta-1,4) in the cytosol. Mannase, encoded by WP_018304383.1.
- H2O + Mannotriose (beta-1,4) → D-Mannose + Mannobiose (beta-1,4) in the cytosol. Mannase, encoded by WP_018304383.1.
- H2O + Mannobiose (beta-1,4) → 2 D-Mannose in the cytosol. Mannase, encoded by WP_018304383.1.